Organism: Tripterygium wilfordii
Source: MapMan bin assignment (PLAZA 5.0)

Carbamoyl phosphate synthetase heterodimer (3):
TWI79G1638, TWI75G0848, TWI31G0613

Aspartate transcarbamoylase (2):
TWI38G1671, TWI39G1031

Dihydroorotase (2):
TWI18G0085, TWI59G0041

Dihydroorotate dehydrogenase (2):
TWI74G1525, TWI53G0925

UMP synthase (1):
TWI38G0920

CTP synthetase (4):
TWI18G0219, TWI36G0358, TWI38G1522, TWI63G0565

MapMan bin: Nucleotide metabolism > pyrimidines > de novo biosynthesis
Identifier: 6.2.1
Parent bin: Nucleotide metabolism > pyrimidines
Child terms with annotated genes: Nucleotide metabolism > pyrimidines > de novo biosynthesis > carbamoyl phosphate synthetase heterodimer (3); Nucleotide metabolism > pyrimidines > de novo biosynthesis > aspartate transcarbamoylase (2); Nucleotide metabolism > pyrimidines > de novo biosynthesis > dihydroorotase (2); Nucleotide metabolism > pyrimidines > de novo biosynthesis > dihydroorotate dehydrogenase (2); Nucleotide metabolism > pyrimidines > de novo biosynthesis > UMP synthase (1); Nucleotide metabolism > pyrimidines > de novo biosynthesis > CTP synthetase (4)
